Pathway: Toluene degradation - Phnomibacter ginsenosidimutans
KEGG pathway fls00623
Organism: Phnomibacter ginsenosidimutans (Prokaryotes > Bacteria > Bacteroidota > Phnomibacter)
Derived from the reference map by orthology, which does not show that the pathway is active here.
Only part of this genome's gene assignments is listed here.
Class: Metabolism > Xenobiotics biodegradation and metabolism

## Reactions
  3-Chloro-2-methyldienelactone => 3-Chloro-2-methylmaleylacetate. 3-Chloro-2-methyldienelactone + H2O <=> 3-Chloro-2-methylmaleylacetate (R09220, EC 3.1.1.45). Catalysed by carboxymethylenebutenolidase: GLV81_00280, GLV81_14030.
  2-Chloro-5-methyl-cis-dienelactone => 2-Chloro-5-methylmaleylacetate. 2-Chloro-5-methyl-cis-dienelactone + H2O <=> 2-Chloro-5-methylmaleylacetate (R09222, EC 3.1.1.45). Catalysed by carboxymethylenebutenolidase: GLV81_00280, GLV81_14030.
